Organism: Oxalobacter formigenes HC-1, genome GCF_002127965.1 (Betaproteobacteria); 22 of 26 orthologous groups of one pathway present.

- AlaS, Alanyl-tRNA synthetase (COG0013; EC 6.1.1.7): BRW83_RS04770 (WP_036603021.1, 870 aa)
  tRNA(Ala) + L-alanine + ATP = L-alanyl-tRNA(Ala) + AMP + diphosphate
- ArgS, Arginyl-tRNA synthetase (COG0018; EC 6.1.1.19): BRW83_RS01205 (WP_005882294.1, 571 aa)
  tRNA(Arg) + L-arginine + ATP = L-arginyl-tRNA(Arg) + AMP + diphosphate
- AspS, Aspartyl-tRNA synthetase (COG0173; EC 6.1.1.12): BRW83_RS00630 (WP_005882514.1, 605 aa)
  tRNA(Asp) + L-aspartate + ATP = L-aspartyl-tRNA(Asp) + AMP + diphosphate
- CysS, Cysteinyl-tRNA synthetase (COG0215; EC 6.1.1.16): BRW83_RS10940 (WP_005879383.1, 462 aa)
  tRNA(Cys) + L-cysteine + ATP = L-cysteinyl-tRNA(Cys) + AMP + diphosphate
- GatA, Asp-tRNAAsn/Glu-tRNAGln amidotransferase A subunit or related amidase (COG0154; EC 6.3.5.7): BRW83_RS04070 (WP_005881336.1, 483 aa)
  L-glutamyl-tRNA(Gln) + L-glutamine + ATP + H2O = L-glutaminyl-tRNA(Gln) + L-glutamate + ADP + phosphate + H(+)
- GatB, Asp-tRNAAsn/Glu-tRNAGln amidotransferase B subunit (COG0064): BRW83_RS04065 (WP_086131741.1, 487 aa)
- GatC, Asp-tRNAAsn/Glu-tRNAGln amidotransferase C subunit (COG0721): BRW83_RS04075 (WP_005881335.1, 100 aa)
- GlyS, Glycyl-tRNA synthetase beta subunit (COG0751; EC 6.1.1.14): BRW83_RS04435 (WP_005881210.1, 694 aa)
  tRNA(Gly) + glycine + ATP = glycyl-tRNA(Gly) + AMP + diphosphate
- GlyQ, Glycyl-tRNA synthetase alpha subunit (COG0752; EC 6.1.1.14): BRW83_RS04440 (WP_005881208.1, 303 aa)
  tRNA(Gly) + glycine + ATP = glycyl-tRNA(Gly) + AMP + diphosphate
- HisS, Histidyl-tRNA synthetase (COG0124; EC 6.1.1.21): BRW83_RS10585 (WP_005879494.1, 454 aa)
  tRNA(His) + L-histidine + ATP = L-histidyl-tRNA(His) + AMP + diphosphate + H(+)
- IleS, Isoleucyl-tRNA synthetase (COG0060; EC 6.1.1.5): BRW83_RS11355 (WP_005879238.1, 968 aa)
  tRNA(Ile) + L-isoleucine + ATP = L-isoleucyl-tRNA(Ile) + AMP + diphosphate
- LeuS, Leucyl-tRNA synthetase (COG0495; EC 6.1.1.4): BRW83_RS00530 (WP_086131726.1, 880 aa)
  tRNA(Leu) + L-leucine + ATP = L-leucyl-tRNA(Leu) + AMP + diphosphate
- LysU, Lysyl-tRNA synthetase (class II) (COG1190; EC 6.1.1.6): BRW83_RS10290 (WP_005879560.1, 511 aa)
  tRNA(Lys) + L-lysine + ATP = L-lysyl-tRNA(Lys) + AMP + diphosphate
- MetG, Methionyl-tRNA synthetase (COG0143; EC 6.1.1.10): BRW83_RS04290 (WP_005881257.1, 695 aa)
  tRNA(Met) + L-methionine + ATP = L-methionyl-tRNA(Met) + AMP + diphosphate
- PheS, Phenylalanyl-tRNA synthetase alpha subunit (COG0016; EC 6.1.1.20): BRW83_RS10790 (WP_005879429.1, 338 aa)
  tRNA(Phe) + L-phenylalanine + ATP = L-phenylalanyl-tRNA(Phe) + AMP + diphosphate + H(+)
- PheT, Phenylalanyl-tRNA synthetase beta subunit (COG0072; EC 6.1.1.20): BRW83_RS10785 (WP_005879430.1, 809 aa)
  tRNA(Phe) + L-phenylalanine + ATP = L-phenylalanyl-tRNA(Phe) + AMP + diphosphate + H(+)
- ProS, Prolyl-tRNA synthetase (COG0442; EC 6.1.1.15): BRW83_RS02860 (WP_036603991.1, 579 aa)
  tRNA(Pro) + L-proline + ATP = L-prolyl-tRNA(Pro) + AMP + diphosphate
- SerS, Seryl-tRNA synthetase (COG0172; EC 6.1.1.11): BRW83_RS03390 (WP_005881533.1, 436 aa)
  (1) tRNA(Ser) + L-serine + ATP = L-seryl-tRNA(Ser) + AMP + diphosphate + H(+). (2) tRNA(Sec) + L-serine + ATP = L-seryl-tRNA(Sec) + AMP + diphosphate + H(+)
- TrpS, Tryptophanyl-tRNA synthetase (COG0180; EC 6.1.1.2): BRW83_RS04850 (WP_005881082.1, 402 aa)
  tRNA(Trp) + L-tryptophan + ATP = L-tryptophyl-tRNA(Trp) + AMP + diphosphate + H(+)
- TyrS, Tyrosyl-tRNA synthetase (COG0162; EC 6.1.1.1): BRW83_RS03325 (WP_005881558.1, 414 aa)
  tRNA(Tyr) + L-tyrosine + ATP = L-tyrosyl-tRNA(Tyr) + AMP + diphosphate + H(+)
- ThrS, Threonyl-tRNA synthetase (COG0441; EC 6.1.1.3): BRW83_RS10810 (WP_005879425.1, 635 aa)
  tRNA(Thr) + L-threonine + ATP = L-threonyl-tRNA(Thr) + AMP + diphosphate + H(+)
- ValS, Valyl-tRNA synthetase (COG0525; EC 6.1.1.9): BRW83_RS02305 (WP_005881924.1, 933 aa)
  tRNA(Val) + L-valine + ATP = L-valyl-tRNA(Val) + AMP + diphosphate
Not found in this genome: AsnS (COG0017), GRS1 (COG0423), LysS (COG1384), SepRS (COG2024)

Pathway or system: Aminoacyl-tRNA synthetases.
